MapMan bin: Multi-process regulation > Programmed Cell Death (PCD) system
Species: Davidia involucrata
Database: MapMan bin assignment (PLAZA 5.0)
Identifier: 27.2
Parent bin: Multi-process regulation
Child terms with annotated genes: Multi-process regulation > Programmed Cell Death (PCD) system > PCD regulatory protein (LSD/LOL) (4); Multi-process regulation > Programmed Cell Death (PCD) system > PCD regulatory factor (ILP) (3); Multi-process regulation > Programmed Cell Death (PCD) system > PCD regulatory protein (CAD1) (4); Multi-process regulation > Programmed Cell Death (PCD) system > PCD regulatory protein (NSL1) (1); Multi-process regulation > Programmed Cell Death (PCD) system > LSD-interacting PCD regulatory protein (GILP) (1); Multi-process regulation > Programmed Cell Death (PCD) system > PCD suppressor (BI-1) (1); Multi-process regulation > Programmed Cell Death (PCD) system > vacuole-mediated cell death (17); Multi-process regulation > Programmed Cell Death (PCD) system > PCD suppressor (BON) (10); Multi-process regulation > Programmed Cell Death (PCD) system > BON-interacting PCD co-suppressor (BAP) (1); Multi-process regulation > Programmed Cell Death (PCD) system > PCD suppressor protein kinase (ADI3) (2); Multi-process regulation > Programmed Cell Death (PCD) system > PCD regulatory factor (PDCD5) (1); Multi-process regulation > Programmed Cell Death (PCD) system > CPR5-CKI signalling pathway (1)

Multi-process regulation > Programmed Cell Death (PCD) system > PCD regulatory protein (LSD/LOL) (4):
Dinv11971, Dinv25201, Dinv40553, Dinv28940

Multi-process regulation > Programmed Cell Death (PCD) system > PCD regulatory factor (ILP) (3):
- Dinv38599
- Dinv26636
- Dinv21343

Multi-process regulation > Programmed Cell Death (PCD) system > PCD regulatory protein (CAD1) (4):
- Dinv25334
- Dinv11368
- Dinv12724
- Dinv32319

Multi-process regulation > Programmed Cell Death (PCD) system > PCD regulatory protein (NSL1) (1):
- Dinv40594

Multi-process regulation > Programmed Cell Death (PCD) system > LSD-interacting PCD regulatory protein (GILP) (1):
- Dinv06880

Multi-process regulation > Programmed Cell Death (PCD) system > PCD suppressor (BI-1) (1):
- Dinv28867

Multi-process regulation > Programmed Cell Death (PCD) system > vacuole-mediated cell death (17):
- Dinv05502
- Dinv09025
- Dinv09026
- Dinv20325
- Dinv20967
- Dinv21040
- Dinv21593
- Dinv21883
- Dinv23422
- Dinv24182
- Dinv24183
- Dinv27965
- Dinv31983
- Dinv34519
- Dinv34521
- Dinv39098
- Dinv43595

Multi-process regulation > Programmed Cell Death (PCD) system > PCD suppressor (BON) (10):
Dinv03773, Dinv13721, Dinv03771, Dinv01784, Dinv00875, Dinv03774, Dinv04738, Dinv03770, Dinv00661, Dinv23225

Multi-process regulation > Programmed Cell Death (PCD) system > BON-interacting PCD co-suppressor (BAP) (1):
Dinv43771

Multi-process regulation > Programmed Cell Death (PCD) system > PCD suppressor protein kinase (ADI3) (2):
Dinv44063, Dinv43617

Multi-process regulation > Programmed Cell Death (PCD) system > PCD regulatory factor (PDCD5) (1):
- Dinv32291

Multi-process regulation > Programmed Cell Death (PCD) system > CPR5-CKI signalling pathway (1):
Dinv42703
